TCA cycle in Lawsonibacter asaccharolyticus OA10

Genome GCF_022453915.1 (Clostridia); 4 of 16 orthologous groups present.

- LeuB, Isocitrate dehydrogenase (COG0473; EC 1.1.1.42): L9O85_RS07365 (WP_050624809.1, 358 aa)
- TtdA, Fumarate hydratase class I, N-terminal domain (COG1951; EC 4.2.1.2): L9O85_RS11065 (WP_276852615.1, 279 aa)
- FumA, Fumarate hydratase class I, C-terminal domain (COG1838; EC 4.2.1.2): L9O85_RS11075 (WP_050623722.1, 185 aa)
- Mdh, Malate dehydrogenase (COG0039; EC 1.1.1.37): L9O85_RS00865 (WP_108980066.1, 412 aa)
Not found in this genome: GltA (COG0372), AcnA (COG1048), AcnB (COG1049), Icd (COG0538), IcdM (COG2838), SucA (COG0567), SucD (COG0074), SucC (COG0045), SdhA (COG1053), SdhB/FrdB (COG0479), FumC (COG0114), AllD (COG2055)
